Protoporphyrin-IX biosynthesis in Corynebacterium timonense

Class: Porphyrin-containing compound metabolism. Proteins placed by automatic annotation (unreviewed entries).

Sub-pathway: 5-aminolevulinate from L-glutamyl-tRNA(Glu)
Step 1 of 2: glutamyl-tRNA reductase (EC 1.2.1.70). Genes: hemA (SAMN04488539_1912, A0A1H1T6N2)
  (S)-4-amino-5-oxopentanoate + tRNA(Glu) + NADP(+) = L-glutamyl-tRNA(Glu) + NADPH + H(+) [RHEA:12344]
Step 2 of 2: glutamate-1-semialdehyde 2,1-aminomutase (EC 5.4.3.8). Genes: hemL (SAMN04488539_1899, A0A1H1T4J2)
  (S)-4-amino-5-oxopentanoate = 5-aminolevulinate [RHEA:14265]

Sub-pathway: coproporphyrinogen-III from 5-aminolevulinate
Step 1 of 4: porphobilinogen synthase (EC 4.2.1.24). Genes: SAMN04488539_1909 (A0A1H1T6C5)
  2 5-aminolevulinate = porphobilinogen + 2 H2O + H(+) [RHEA:24064]
Step 4 of 4: uroporphyrinogen decarboxylase (EC 4.1.1.37). Genes: hemE (SAMN04488539_1905, A0A1H1T5V4)
  uroporphyrinogen III + 4 H(+) = coproporphyrinogen III + 4 CO2 [RHEA:19865]
